Organism: Chloroflexus islandicus. Proteins placed by automatic annotation (unreviewed entries).

Member: phosphoenolpyruvate carboxykinase (GTP) (EC 4.1.1.32). Genes: pckG (A6A03_10785, A0A178MEV5)
  oxaloacetate + GTP = phosphoenolpyruvate + GDP + CO2 [RHEA:10388]
Member: glucose-6-phosphate isomerase (EC 5.3.1.9). Genes: pgi (A6A03_05195, A0A178LVX7)
  alpha-D-glucose 6-phosphate = beta-D-fructose 6-phosphate [RHEA:11816]
Member: triose-phosphate isomerase (EC 5.3.1.1). Genes: tpiA (A6A03_19605, A0A178LZX2)
  D-glyceraldehyde 3-phosphate = dihydroxyacetone phosphate [RHEA:18585]

Pathway: gluconeogenesis (carbohydrate biosynthesis) in Chloroflexus islandicus.
